A KEGG organism pathway
Organism: Nitratidesulfovibrio vulgaris Miyazaki F (Prokaryotes > Bacteria > Thermodesulfobacteriota > Nitratidesulfovibrio)
The steps and any description are KEGG's general ones. This genome's genes are matched to them by orthology.

Reactions
Hydrogen selenide => Selenophosphoric acid. ATP + Hydrogen selenide + H2O <=> AMP + Selenophosphoric acid + Orthophosphate (R03595, EC 2.7.9.3). Catalysed by selenide, water dikinase: DvMF_0107.
L-Seryl-tRNA(Sec) + Selenophosphoric acid => L-Selenocysteinyl-tRNA(Sec). L-Seryl-tRNA(Sec) + Selenophosphoric acid <=> L-Selenocysteinyl-tRNA(Sec) + Orthophosphate (R08219, EC 2.9.1.1). Catalysed by L-seryl-tRNA(Ser) seleniumtransferase: DvMF_1311.
Selenate => Adenylyl selenate. ATP + Selenate <=> Diphosphate + Adenylyl selenate (R04929, EC 2.7.7.4). Catalysed by sulfate adenylyltransferase: DvMF_0074.
L-Selenocystathionine => Selenohomocysteine. L-Selenocystathionine + H2O <=> Selenohomocysteine + Ammonia + Pyruvate (R04941, EC 4.4.1.13). Catalysed by cysteine-S-conjugate beta-lyase: DvMF_1822.
Selenohomocysteine => L-Selenomethionine. Selenohomocysteine + 5-Methyltetrahydropteroyltri-L-glutamate <=> L-Selenomethionine + Tetrahydropteroyltri-L-glutamate (R09365, EC 2.1.1.13, 2.1.1.14). Catalysed by 5-methyltetrahydrofolate--homocysteine methyltransferase: DvMF_0476; 5-methyltetrahydropteroyltriglutamate--homocysteine methyltransferase: DvMF_2035.
L-Selenomethionine => Selenomethionyl-tRNA(Met). ATP + L-Selenomethionine + tRNA(Met) <=> AMP + Diphosphate + Selenomethionyl-tRNA(Met) (R04773, EC 6.1.1.10). Catalysed by methionyl-tRNA synthetase: DvMF_0759.
Selenite => Hydrogen selenide. Hydrogen selenide + 3 NADP+ + 3 H2O <=> Selenite + 3 NADPH + 5 H+ (R03596, EC 1.8.1.9). Catalysed by thioredoxin reductase (NADPH): DvMF_0401, DvMF_0260, DvMF_2077.
Methylselenic acid => Methaneselenol. 2 NADPH + 2 H+ + Methylselenic acid <=> 2 NADP+ + 2 H2O + Methaneselenol (R09372, EC 1.8.1.9). Catalysed by thioredoxin reductase (NADPH): DvMF_0401, DvMF_0260, DvMF_2077.

This pathway is Selenocompound metabolism - Nitratidesulfovibrio vulgaris Miyazaki F.
KEGG pathway dvm00450
Class: Metabolism > Metabolism of other amino acids
